Multi-process regulation > circadian clock > FIO1 circadian clock regulator
Arabidopsis thaliana, MapMan bin assignment (Mercator4 X4, Ensembl Plants 39)

Identifier: 27.1.7
Parent bin: Multi-process regulation > circadian clock

Genes assigned to this bin (1):
- FIO1 (methyltransferase)
